NAD(+) biosynthesis in Corynebacterium gallinarum

Class: Cofactor biosynthesis. Proteins placed by automatic annotation (unreviewed entries).

Sub-pathway: nicotinate D-ribonucleotide from nicotinate
Step 1 of 1: nicotinate phosphoribosyltransferase (EC 6.3.4.21). Genes: H9627_12870 (A0A8I0HPD0)
  5-phospho-alpha-D-ribose 1-diphosphate + nicotinate + ATP + H2O = nicotinate beta-D-ribonucleotide + ADP + phosphate + diphosphate [RHEA:36163]

Sub-pathway: quinolinate from iminoaspartate
Step 1 of 1: quinolinate synthase (EC 2.5.1.72). Genes: nadA (H9627_11280, A0A8I0HR01)
  iminosuccinate + dihydroxyacetone phosphate = quinolinate + phosphate + 2 H2O + H(+) [RHEA:25888]

Sub-pathway: nicotinate D-ribonucleotide from quinolinate
Step 1 of 1: nicotinate-nucleotide diphosphorylase (carboxylating) (EC 2.4.2.19). Genes: H9627_11275 (A0A8I0HQ55)
  nicotinate beta-D-ribonucleotide + CO2 + diphosphate = quinolinate + 5-phospho-alpha-D-ribose 1-diphosphate + 2 H(+) [RHEA:12733]

Sub-pathway: deamido-NAD(+) from nicotinate D-ribonucleotide
Step 1 of 1: nicotinate-nucleotide adenylyltransferase (EC 2.7.7.18). Genes: nadD (H9627_02055, A0A8I0HND6)
  nicotinate beta-D-ribonucleotide + ATP + H(+) = deamido-NAD(+) + diphosphate [RHEA:22860]

Sub-pathway: NAD(+) from deamido-NAD(+) (ammonia route)
Step 1 of 1: NAD(+) synthase (EC 6.3.1.5). Genes: nadE (H9627_12800, A0A8I0HJG8)
  deamido-NAD(+) + NH4(+) + ATP = AMP + diphosphate + NAD(+) + H(+) [RHEA:21188]
